D-glucarate degradation in Thermomonospora cellulosilytica

Class: Carbohydrate acid metabolism. Proteins placed by automatic annotation (unreviewed entries).

Sub-pathway: 2,5-dioxopentanoate from D-glucarate
Step 2 of 2: 5-dehydro-4-deoxyglucarate dehydratase (EC 4.2.1.41). Genes: HNR21_003088 (A0A7W3MYG2)
  5-dehydro-4-deoxy-D-glucarate + H(+) = 2,5-dioxopentanoate + CO2 + H2O [RHEA:24608]
